RNA biosynthesis > RNA polymerase II-dependent transcription > transcription elongation > PAF1C transcription initiation and elongation complex > component ELF7/PAF1
Spirodela polyrhiza, MapMan bin assignment (MapMan store resource 545)

Identifier: 15.3.5.1.1
Parent bin: RNA biosynthesis > RNA polymerase II-dependent transcription > transcription elongation > PAF1C transcription initiation and elongation complex

Genes assigned to this bin (1):
- spipo4g0047700
